Peroxisome - Cognatishimia activa
KEGG pathway cact04146
Organism: Cognatishimia activa (Prokaryotes > Bacteria > Alphaproteobacteria > Cognatishimia)
Projected from a reference pathway through KEGG orthologs, so not all of it need apply to this organism.
Only part of this genome's gene assignments is listed here.
Class: Cellular Processes > Transport and catabolism

Peroxisomes are essential organelles that play a key role in redox signalling and lipid homeostasis. They contribute to many crucial metabolic processes such as fatty acid oxidation, biosynthesis of ether lipids and free radical detoxification. The biogenesis of peroxisomes starts with the early peroxins PEX3, PEX16 and PEX19 and proceeds via several steps. The import of membrane proteins into peroxisomes needs PEX19 for recognition, targeting and insertion via docking at PEX3. Matrix proteins in the cytosol are recognized by peroxisomal targeting signals (PTS) and transported to the docking complex at the peroxisomal membrane. Peroxisomes' deficiencies lead to severe and often fatal inherited peroxisomal disorders (PD). PDs are usually classified in two groups. The first group is disorders of peroxisome biogenesis which include Zellweger syndrome, and the second group is single peroxisomal enzyme deficiencies.

## Genes
* HZ995_04785: malonyl-CoA decarboxylase [K01578; EC 4.1.1.9]
* HZ995_15605: hydroxymethylglutaryl-CoA lyase [K01640; EC 4.1.3.4]
* HZ995_05280: CoA transferase [K01796; EC 5.1.99.4]
* HZ995_05675: AMP-binding protein [K01897; EC 6.2.1.3]
* nudC (HZ995_04120): NAD+ diphosphatase [K03426; EC 3.6.1.22]
